Organism: Spirodela polyrhiza
Source: MapMan bin assignment (PLAZA 5.0)

Genes assigned to this bin (1):
- Spipo32G0010300

MapMan bin: Cell cycle organisation > cytokinesis > cell-plate formation > cell plate maturation factor (AIR9)
Identifier: 13.4.2.5
Parent bin: Cell cycle organisation > cytokinesis > cell-plate formation
